# Carbapenem biosynthesis - Ancylobacter sp. TS-1
KEGG pathway anc00332
Organism: Ancylobacter sp. TS-1 (Prokaryotes > Bacteria > Alphaproteobacteria > Ancylobacter)
Genes are placed on KEGG's reference pathway by orthology. The organism may not use every step.
Class: Metabolism > Biosynthesis of other secondary metabolites

[Reactions]
L-Glutamate => L-Glutamyl 5-phosphate. ATP + L-Glutamate <=> ADP + L-Glutamyl 5-phosphate (R00239, EC 2.7.2.11). Catalysed by glutamate 5-kinase: GBB76_11670.
L-Glutamyl 5-phosphate => L-Glutamate 5-semialdehyde. L-Glutamate 5-semialdehyde + Orthophosphate + NADP+ <=> L-Glutamyl 5-phosphate + NADPH + H+ (R03313, EC 1.2.1.41). Catalysed by glutamate-5-semialdehyde dehydrogenase: GBB76_11335.
